# Nucleotide excision repair - Candidatus Nanohalovita haloferacivicina
KEGG pathway nhf03420
Organism: Candidatus Nanohalovita haloferacivicina (Prokaryotes > Archaea > Nanohalarchaeota > Nanohalovita)
Derived from the reference map by orthology, which does not show that the pathway is active here.
Only part of this genome's gene assignments is listed here.
Class: Genetic Information Processing > Replication and repair

Genes
- pcnA (HBNXNv_0322): proliferating cell nuclear antigen [K04802]
